A KEGG organism pathway
Organism: Bacillus pacificus (Prokaryotes > Bacteria > Bacilli > Bacillus)
The steps and any description are KEGG's general ones. This genome's genes are matched to them by orthology.
Only part of this genome's gene assignments is listed here.

[Reaction sequence 1]
(1) Acetyl-CoA + Oxaloacetate <=> Citrate. Citrate + CoA <=> Acetyl-CoA + H2O + Oxaloacetate (R00351, EC 2.3.3.1, 2.3.3.5). Catalysed by citrate synthase: mmgD (LMD38_15060); 2-methylcitrate synthase: citZ (LMD38_03955).
(2) Citrate <=> Isocitrate. Citrate <=> cis-Aconitate + H2O (R01325, EC 4.2.1.3). Catalysed by aconitate hydratase A / 2-methylisocitrate dehydratase: acnA (LMD38_09025). Then: Isocitrate <=> cis-Aconitate + H2O (R01900, EC 4.2.1.3). Catalysed by aconitate hydratase A / 2-methylisocitrate dehydratase: acnA. Alternatively: Citrate <=> Isocitrate (R01324, EC 4.2.1.3). Catalysed by aconitate hydratase A / 2-methylisocitrate dehydratase: acnA.
(3) Isocitrate => 2-Oxoglutarate. Isocitrate + NADP+ <=> Oxalosuccinate + NADPH + H+ (R01899, EC 1.1.1.42). Catalysed by isocitrate dehydrogenase: icd (LMD38_03960). Then: Oxalosuccinate <=> 2-Oxoglutarate + CO2 (R00268, EC 1.1.1.42). Catalysed by isocitrate dehydrogenase: icd. Alternatively: Isocitrate + NADP+ <=> 2-Oxoglutarate + CO2 + NADPH + H+ (R00267, EC 1.1.1.42). Catalysed by isocitrate dehydrogenase: icd.
(4) 2-Oxoglutarate + Enzyme N6-(lipoyl)lysine => [Dihydrolipoyllysine-residue succinyltransferase] S-succinyldihydrolipoyllysine. 2-Oxoglutarate + Thiamin diphosphate <=> 3-Carboxy-1-hydroxypropyl-ThPP + CO2 (R00621, EC 1.2.4.2). Catalysed by 2-oxoglutarate dehydrogenase E1 component: odhA (LMD38_20110). Then: 3-Carboxy-1-hydroxypropyl-ThPP + Enzyme N6-(lipoyl)lysine <=> [Dihydrolipoyllysine-residue succinyltransferase] S-succinyldihydrolipoyllysine + Thiamin diphosphate (R03316, EC 1.2.4.2). Catalysed by 2-oxoglutarate dehydrogenase E1 component: odhA. Alternatively: 2-Oxoglutarate + Enzyme N6-(lipoyl)lysine <=> [Dihydrolipoyllysine-residue succinyltransferase] S-succinyldihydrolipoyllysine + CO2 (R01700, EC 1.2.4.2). Catalysed by 2-oxoglutarate dehydrogenase E1 component: odhA.
(5) [Dihydrolipoyllysine-residue succinyltransferase] S-succinyldihydrolipoyllysine <=> Succinyl-CoA + Enzyme N6-(dihydrolipoyl)lysine. Succinyl-CoA + Enzyme N6-(dihydrolipoyl)lysine <=> CoA + [Dihydrolipoyllysine-residue succinyltransferase] S-succinyldihydrolipoyllysine (R02570, EC 2.3.1.61). Catalysed by 2-oxoglutarate dehydrogenase E2 component (dihydrolipoamide succinyltransferase): odhB (LMD38_20115).
(6) Enzyme N6-(dihydrolipoyl)lysine <=> Enzyme N6-(lipoyl)lysine. Enzyme N6-(dihydrolipoyl)lysine + NAD+ <=> Enzyme N6-(lipoyl)lysine + NADH + H+ (R07618, EC 1.8.1.4). Catalysed by dihydrolipoyl dehydrogenase: lpdA (LMD38_06260), lpdA (LMD38_07265), lpdA (LMD38_13205).
* Alternative to steps 4-5: 2-Oxoglutarate <=> Succinyl-CoA. 2 Reduced ferredoxin + Succinyl-CoA + CO2 + 2 H+ <=> 2 Oxidized ferredoxin + 2-Oxoglutarate + CoA (R01197, EC 1.2.7.11, 1.2.7.3). Catalysed by 2-oxoglutarate/2-oxoacid ferredoxin oxidoreductase subunit alpha: LMD38_08255; 2-oxoglutarate/2-oxoacid ferredoxin oxidoreductase subunit beta: LMD38_08260.
(7) Succinyl-CoA <=> Succinate. ATP + Succinate + CoA <=> ADP + Orthophosphate + Succinyl-CoA (R00405, EC 6.2.1.5). Catalysed by succinyl-CoA synthetase alpha subunit: sucD (LMD38_07955); succinyl-CoA synthetase beta subunit: sucC (LMD38_07950). Alternatively: Succinyl-CoA + Acetate <=> Acetyl-CoA + Succinate (R10343, EC 2.8.3.18). Catalysed by succinyl-CoA:acetate CoA-transferase: LMD38_17290.
(8) Succinate <=> Fumarate. Quinone + Succinate <=> Hydroquinone + Fumarate (R02164, EC 1.3.5.1). Catalysed by succinate dehydrogenase flavoprotein subunit: sdhA (LMD38_04325); succinate dehydrogenase iron-sulfur subunit: sdhB (LMD38_04330); succinate dehydrogenase cytochrome b subunit: sdhC (LMD38_04320).
(9) Fumarate <=> (S)-Malate. (S)-Malate <=> Fumarate + H2O (R01082, EC 4.2.1.2). Catalysed by fumarate hydratase, class I: fumA (LMD38_23720); fumarate hydratase, class II: fumC (LMD38_17775).
(10) (S)-Malate => Oxaloacetate. (S)-Malate + NAD+ <=> Oxaloacetate + NADH + H+ (R00342, EC 1.1.1.37). Catalysed by malate dehydrogenase: mdh (LMD38_03965). Alternatively: (S)-Malate + Quinone <=> Oxaloacetate + Hydroquinone (R00361, EC 1.1.5.4). Catalysed by malate dehydrogenase (quinone): LMD38_12245.

[Reaction sequence 2]
(1) Pyruvate + Thiamin diphosphate => 2-(alpha-Hydroxyethyl)thiamine diphosphate. Pyruvate + Thiamin diphosphate <=> 2-(alpha-Hydroxyethyl)thiamine diphosphate + CO2 (R00014, EC 1.2.4.1). Catalysed by pyruvate dehydrogenase E1 component subunit alpha: pdhA (LMD38_07250); pyruvate dehydrogenase E1 component subunit beta: pdhB (LMD38_07255).
(2) 2-(alpha-Hydroxyethyl)thiamine diphosphate + Enzyme N6-(lipoyl)lysine <=> [Dihydrolipoyllysine-residue acetyltransferase] S-acetyldihydrolipoyllysine + Thiamin diphosphate (R03270, EC 1.2.4.1). Catalysed by pyruvate dehydrogenase E1 component subunit alpha: pdhA; pyruvate dehydrogenase E1 component subunit beta: pdhB.
(3) [Dihydrolipoyllysine-residue acetyltransferase] S-acetyldihydrolipoyllysine <=> Acetyl-CoA + Enzyme N6-(dihydrolipoyl)lysine. Acetyl-CoA + Enzyme N6-(dihydrolipoyl)lysine <=> CoA + [Dihydrolipoyllysine-residue acetyltransferase] S-acetyldihydrolipoyllysine (R02569, EC 2.3.1.12). Catalysed by pyruvate dehydrogenase E2 component (dihydrolipoyllysine-residue acetyltransferase): pdhC (LMD38_07260), LMD38_13200.
* Alternative to steps 1-3: Pyruvate => Acetyl-CoA. Pyruvate + CoA + NAD+ <=> Acetyl-CoA + CO2 + NADH + H+ (R00209, EC 1.2.1.104). Catalysed by pyruvate dehydrogenase E1 component subunit alpha: pdhA; pyruvate dehydrogenase E1 component subunit beta: pdhB; dihydrolipoyl dehydrogenase: lpdA; pyruvate dehydrogenase E2 component (dihydrolipoyllysine-residue acetyltransferase): pdhC, LMD38_13200. Alternatively: 2 Reduced ferredoxin + Acetyl-CoA + CO2 + 2 H+ <=> 2 Oxidized ferredoxin + Pyruvate + CoA (R01196, EC 1.2.7.11). Catalysed by 2-oxoglutarate/2-oxoacid ferredoxin oxidoreductase subunit alpha: LMD38_08255; 2-oxoglutarate/2-oxoacid ferredoxin oxidoreductase subunit beta: LMD38_08260.
(4) Enzyme N6-(dihydrolipoyl)lysine <=> Enzyme N6-(lipoyl)lysine. Reaction R07618 (lpdA), as in step 6 of reaction sequence 1.

[Further reactions]
* Oxaloacetate => Phosphoenolpyruvate. ATP + Oxaloacetate <=> ADP + Phosphoenolpyruvate + CO2 (R00341, EC 4.1.1.49). Catalysed by phosphoenolpyruvate carboxykinase (ATP): pckA (LMD38_03065).
* Pyruvate => Oxaloacetate. ATP + Pyruvate + HCO3- <=> ADP + Orthophosphate + Oxaloacetate (R00344, EC 6.4.1.1). Catalysed by pyruvate carboxylase: pyc (LMD38_07380).

The pathway described above: Citrate cycle (TCA cycle) - Bacillus pacificus
KEGG pathway bpac00020
Class: Metabolism > Carbohydrate metabolism

[Modules complete in this genome]
* Citrate cycle, first carbon oxidation, oxaloacetate => 2-oxoglutarate (M00010)
* Citrate cycle, second carbon oxidation, 2-oxoglutarate => oxaloacetate (M00011)
* Gluconeogenesis, oxaloacetate => fructose-6P (M00003)
* Citrate cycle (TCA cycle, Krebs cycle) (M00009)
* Pyruvate oxidation, pyruvate => acetyl-CoA (M00307)
* Methylcitrate cycle (M00982)
